Organism: Rhizopus azygosporus. Proteins placed by automatic annotation (unreviewed entries).

Member: phosphatidylethanolamine N-methyltransferase (EC 2.1.1.17). Genes: CHO2 (CU097_002932, A0A367JGU7)
  a 1,2-diacyl-sn-glycero-3-phosphoethanolamine + S-adenosyl-L-methionine = a 1,2-diacyl-sn-glycero-3-phospho-N-methylethanolamine + S-adenosyl-L-homocysteine + H(+) [RHEA:11164]
Member: phosphatidyl-N-methylethanolamine N-methyltransferase (EC 2.1.1.71). Genes: OPI3 (CU097_015241, A0A367KD97)
  a 1,2-diacyl-sn-glycero-3-phospho-N-methylethanolamine + S-adenosyl-L-methionine = a 1,2-diacyl-sn-glycero-3-phospho-N,N-dimethylethanolamine + S-adenosyl-L-homocysteine + H(+) [RHEA:32735]
  a 1,2-diacyl-sn-glycero-3-phospho-N,N-dimethylethanolamine + S-adenosyl-L-methionine = a 1,2-diacyl-sn-glycero-3-phosphocholine + S-adenosyl-L-homocysteine + H(+) [RHEA:32739]
Other members. Genes: CU097_009935 (A0A367JPL4), CU097_013141 (A0A367JRZ3)

Pathway: phosphatidylcholine biosynthesis (phospholipid metabolism) in Rhizopus azygosporus.
